MapMan bin: Protein modification > phosphorylation > CMGC protein kinase superfamily > CDK protein kinase families > protein kinase (CDKE/CDK8)
Species: Quercus lobata
Database: MapMan bin assignment (PLAZA 5.0)
Identifier: 18.4.3.1.5
Parent bin: Protein modification > phosphorylation > CMGC protein kinase superfamily > CDK protein kinase families

Genes assigned to this bin (1):
- QL06p045312
